Organism: Lonicera japonica
Source: MapMan bin assignment (PLAZA 5.0)

Genes assigned to this bin (1):
- Lj3A1077G55

MapMan bin: Cell cycle organisation > cell cycle control > regulation > key regulator (RBR)
Identifier: 13.1.2.2
Parent bin: Cell cycle organisation > cell cycle control > regulation
